One subsystem of Rhodotorula_sp_JG_1b (RamanLab/Metabolic-Modelling-of-the-ISS-Microbiome), a genome-scale metabolic model of Rhodotorula sp.: 3 reactions and 2 genes.
The model file names no subsystems; reactions are grouped by the subsystem or pathway that their identifiers have in BiGG, VMH, KEGG or MetaCyc, so a group may be only a fragment of its pathway.

- ATP + Phytate → ADP + 5 Diphosphoinositol pentakisphosphate in the cytosol. 5 diphosphoinositol 1 2 3 4 6 pentakisphosphate synthase (EC 2.7.4.21), encoded by RHOSPDRAFT_21115.
- ATP + Inositol 1,3,4,5,6-pentakisphosphate → ADP + Diphosphoinositol tetrakisphosphate in the cytosol. diphosphoinositol-1,3,4,6-tetrakisphosphate synthase, encoded by RHOSPDRAFT_21115.
- H2O + 0.01 Lecithin → Choline + H+ + 0.01 Phosphatidate, yeast-specific in the cytosol. phospholipase D, yeast-specific, encoded by RHOSPDRAFT_14008.

Genes: RHOSPDRAFT_21115, RHOSPDRAFT_14008

Subsystem: Phospholipid Metabolism